Organism: Lotus japonicus
Source: MapMan bin assignment (MapMan store resource 543)

Florigen component (3):
lotjagi1g1v0638100, lotjagi1g1v0552300, lotjagi2g1v0003200

Component (1):
lotjagi2g1v0378700

MapMan bin: Plant reproduction > flowering > flowering modulation > FT-FD floral activator complex
Identifier: 28.1.3.1
Parent bin: Plant reproduction > flowering > flowering modulation
Child terms with annotated genes: Plant reproduction > flowering > flowering modulation > FT-FD floral activator complex > florigen component (FT) (3); Plant reproduction > flowering > flowering modulation > FT-FD floral activator complex > co-activator component (FD/FDP) (1)
